Thiamine metabolism - Thiocystis violascens
KEGG pathway tvi00730
Organism: Thiocystis violascens (Prokaryotes > Bacteria > other Gammaproteobacteria > Thiocystis)
Genes are placed on KEGG's reference pathway by orthology. The organism may not use every step.
Class: Metabolism > Metabolism of cofactors and vitamins

Thiamine biosynthesis, prokaryotes, AIR (+ DXP/tyrosine) => TMP/TPP (module M00127, partly present):
1. Sulfur-carrier protein => Adenylyl-[sulfur-carrier protein]. Reaction R07459. No gene is listed for this step.
2. Adenylyl-[sulfur-carrier protein] => Thiocarboxy-[sulfur-carrier protein]. Reaction R07461. No gene is listed for this step.
3. New starting compound: L-Tyrosine => Iminoglycine. Reaction R10246. No gene is listed for this step.
4. 1-Deoxy-D-xylulose 5-phosphate + Iminoglycine + Thiocarboxy-[sulfur-carrier protein] => 2-[(2R,5Z)-2-Carboxy-4-methylthiazol-5(2H)-ylidene]ethyl phosphate. 1-Deoxy-D-xylulose 5-phosphate + Iminoglycine + Thiocarboxy-[sulfur-carrier protein] <=> 2-[(2R,5Z)-2-Carboxy-4-methylthiazol-5(2H)-ylidene]ethyl phosphate + Sulfur-carrier protein + 2 H2O (R10247, EC 2.8.1.10). Catalysed by thiazole synthase: Thivi_2898.
5. 2-[(2R,5Z)-2-Carboxy-4-methylthiazol-5(2H)-ylidene]ethyl phosphate => 2-(2-Carboxy-4-methylthiazol-5-yl)ethyl phosphate. Reaction R09977. No gene is listed for this step.
6. New starting compound: Aminoimidazole ribotide => 4-Amino-2-methyl-5-(phosphooxymethyl)pyrimidine. Aminoimidazole ribotide + S-Adenosyl-L-methionine <=> 4-Amino-2-methyl-5-(phosphooxymethyl)pyrimidine + 5'-Deoxyadenosine + L-Methionine + Formate + CO (R03472, EC 4.1.99.17). Catalysed by phosphomethylpyrimidine synthase: Thivi_3455.
7. 4-Amino-2-methyl-5-(phosphooxymethyl)pyrimidine => 4-Amino-5-hydroxymethyl-2-methylpyrimidine diphosphate. ATP + 4-Amino-2-methyl-5-(phosphooxymethyl)pyrimidine <=> ADP + 4-Amino-5-hydroxymethyl-2-methylpyrimidine diphosphate (R04509, EC 2.7.4.7). Catalysed by hydroxymethylpyrimidine/phosphomethylpyrimidine kinase: Thivi_3078.
8. 4-Amino-5-hydroxymethyl-2-methylpyrimidine diphosphate + 2-(2-Carboxy-4-methylthiazol-5-yl)ethyl phosphate => Thiamin monophosphate. 4-Amino-5-hydroxymethyl-2-methylpyrimidine diphosphate + 2-(2-Carboxy-4-methylthiazol-5-yl)ethyl phosphate <=> Thiamin monophosphate + Diphosphate + CO2 (R10712, EC 2.5.1.3). Catalysed by thiamine-phosphate pyrophosphorylase: Thivi_3077.
9. Thiamin monophosphate => Thiamin diphosphate. ATP + Thiamin monophosphate <=> ADP + Thiamin diphosphate (R00617, EC 2.7.4.16). Catalysed by thiamine-monophosphate kinase: Thivi_1037.

Thiamine salvage pathway, HMP/HET => TMP (module M00899, partly present):
1. 5-(2-Hydroxyethyl)-4-methylthiazole => 4-Methyl-5-(2-phosphooxyethyl)thiazole. Reaction R04448. No gene is listed for this step.
2. New starting compound: 4-Amino-5-hydroxymethyl-2-methylpyrimidine => 4-Amino-2-methyl-5-(phosphooxymethyl)pyrimidine. ATP + 4-Amino-5-hydroxymethyl-2-methylpyrimidine <=> ADP + 4-Amino-2-methyl-5-(phosphooxymethyl)pyrimidine (R03471, EC 2.7.1.49). Catalysed by hydroxymethylpyrimidine/phosphomethylpyrimidine kinase: Thivi_3078.
3. 4-Amino-2-methyl-5-(phosphooxymethyl)pyrimidine => 4-Amino-5-hydroxymethyl-2-methylpyrimidine diphosphate. Reaction R04509 (Thivi_3078), as in step 7 of module M00127.
4. 4-Amino-5-hydroxymethyl-2-methylpyrimidine diphosphate + 4-Methyl-5-(2-phosphooxyethyl)thiazole => Thiamin monophosphate. 4-Amino-5-hydroxymethyl-2-methylpyrimidine diphosphate + 4-Methyl-5-(2-phosphooxyethyl)thiazole <=> Diphosphate + Thiamin monophosphate (R03223, EC 2.5.1.3). Catalysed by thiamine-phosphate pyrophosphorylase: Thivi_3077.

Further reactions:
- Thiamin monophosphate => Thiamine. Thiamin monophosphate + H2O <=> Thiamine + Orthophosphate (R02135, EC 3.1.3.100). Catalysed by ribosome biogenesis GTPase / thiamine phosphate phosphatase: Thivi_1656, Thivi_4069.
- Thiamin diphosphate => Thiamin monophosphate. Thiamin diphosphate + H2O <=> Thiamin monophosphate + Orthophosphate (R00615, EC 3.6.1.-). Catalysed by ribosome biogenesis GTPase / thiamine phosphate phosphatase: Thivi_1656, Thivi_4069.
- Thiamin diphosphate => Thiamin triphosphate. Thiamin diphosphate + ADP <=> Thiamin triphosphate + AMP (R11319, EC 2.7.4.3). Catalysed by adenylate kinase: Thivi_0620.
- D-Glyceraldehyde 3-phosphate + Pyruvate => 1-Deoxy-D-xylulose 5-phosphate. Pyruvate + D-Glyceraldehyde 3-phosphate <=> 1-Deoxy-D-xylulose 5-phosphate + CO2 (R05636, EC 2.2.1.7). Catalysed by 1-deoxy-D-xylulose-5-phosphate synthase: Thivi_1568.
- [Enzyme]-cysteine + L-Cysteine => [Enzyme]-S-sulfanylcysteine. [Enzyme]-cysteine + L-Cysteine <=> [Enzyme]-S-sulfanylcysteine + L-Alanine (R07460, EC 2.8.1.7). Catalysed by cysteine desulfurase: Thivi_0485.
